Organism: Rhizobium favelukesii. Proteins placed by automatic annotation (unreviewed entries).

Sub-pathway: (S)-tetrahydrodipicolinate from L-aspartate
Step 1 of 4: aspartate kinase (EC 2.7.2.4). Genes: lysC (LPU83_3768, W6RYQ9)
  L-aspartate + ATP = 4-phospho-L-aspartate + ADP [RHEA:23776]
Step 2 of 4: aspartate-semialdehyde dehydrogenase (EC 1.2.1.11). Genes: asd (LPU83_4181, W6RHF8)
  L-aspartate 4-semialdehyde + phosphate + NADP(+) = 4-phospho-L-aspartate + NADPH + H(+) [RHEA:24284]
Step 3 of 4: 4-hydroxy-tetrahydrodipicolinate synthase (EC 4.3.3.7). Genes: dapA3 (LPU83_1329, W6R6W8)
  L-aspartate 4-semialdehyde + pyruvate = (2S,4S)-4-hydroxy-2,3,4,5-tetrahydrodipicolinate + H2O + H(+) [RHEA:34171]
Step 4 of 4: 4-hydroxy-tetrahydrodipicolinate reductase (EC 1.17.1.8). Genes: dapB1 (LPU83_0261, W6R4T3)
  (S)-2,3,4,5-tetrahydrodipicolinate + NAD(+) + H2O = (2S,4S)-4-hydroxy-2,3,4,5-tetrahydrodipicolinate + NADH + H(+) [RHEA:35323]
  (S)-2,3,4,5-tetrahydrodipicolinate + NADP(+) + H2O = (2S,4S)-4-hydroxy-2,3,4,5-tetrahydrodipicolinate + NADPH + H(+) [RHEA:35331]

Sub-pathway: LL-2,6-diaminopimelate from (S)-tetrahydrodipicolinate (succinylase route)
Step 1 of 3: 2,3,4,5-tetrahydropyridine-2,6-dicarboxylate N-succinyltransferase (EC 2.3.1.117). Genes: dapD (LPU83_0509, W6R4E2)
  (S)-2,3,4,5-tetrahydrodipicolinate + succinyl-CoA + H2O = (S)-2-succinylamino-6-oxoheptanedioate + CoA [RHEA:17325]
Step 3 of 3: succinyl-diaminopimelate desuccinylase (EC 3.5.1.18). Genes: dapE (LPU83_0508, W6RPD4)
  N-succinyl-(2S,6S)-2,6-diaminopimelate + H2O = (2S,6S)-2,6-diaminopimelate + succinate [RHEA:22608]

Sub-pathway: DL-2,6-diaminopimelate from LL-2,6-diaminopimelate
Step 1 of 1: diaminopimelate epimerase (EC 5.1.1.7). Genes: dapF (LPU83_3982, W6RL18)
  (2S,6S)-2,6-diaminopimelate = meso-2,6-diaminopimelate [RHEA:15393]

Sub-pathway: L-lysine from DL-2,6-diaminopimelate
Step 1 of 1: diaminopimelate decarboxylase (EC 4.1.1.20). Genes: lysA (LPU83_3822, W6RF48)
  meso-2,6-diaminopimelate + H(+) = L-lysine + CO2 [RHEA:15101]

Pathway: L-lysine biosynthesis via DAP pathway (amino-acid biosynthesis) in Rhizobium favelukesii.
